# Cytoskeleton organisation > microtubular network > microtubule dynamics > microtubule growth pause state regulator (SPR2)

Organism: Calamus simplicifolius
Source: MapMan bin assignment (PLAZA 5.0)

Genes assigned to this bin (1):
- CALSI_Maker00006303

Identifier: 20.1.5.3
Parent bin: Cytoskeleton organisation > microtubular network > microtubule dynamics
